Zosma15g00460 targets
Zostera marina, PlantRegMap

Method: promoter scan with the factor's binding motif, no further support

Genes with the motif in their promoter (231):
Zosma13g01030, Zosma4g00760, Zosma2g02270, Zosma4g00780, Zosma230g00030, Zosma5g00670, Zosma6g01480, Zosma63g00220, Zosma170g00300, Zosma74g00270, Zosma281g00040, Zosma78g00890, Zosma137g00210, Zosma347g00030, Zosma110g00380, Zosma310g00210, Zosma85g00630, Zosma24g00800, Zosma314g00160, Zosma64g00150, Zosma89g00060, Zosma5g00240, Zosma104g00260, Zosma4g00820, Zosma292g00070,
Zosma87g00650, Zosma9g01300, Zosma307g00250, Zosma44g00270, Zosma115g00290, Zosma269g00180, Zosma81g00770, Zosma92g00840, Zosma23g00140, Zosma310g00220, Zosma166g00420, Zosma287g00260, Zosma79g00640, Zosma127g00140, Zosma51g00340, Zosma32g00530, Zosma5g03020, Zosma129g00120, Zosma139g00390, Zosma1g00450, Zosma176g00070, Zosma56g01540, Zosma108g00330, Zosma15g01450, Zosma1g01500,
Zosma27g00890, Zosma46g00650, Zosma351g00180, Zosma296g00110, Zosma13g00490, Zosma463g00030, Zosma79g00670, Zosma250g00010, Zosma292g00080, Zosma60g00570, Zosma63g00530, Zosma163g00210, Zosma116g00670, Zosma81g00260, Zosma486g00130, Zosma37g00170, Zosma34g00020, Zosma61g00050, Zosma108g00110, Zosma76g00550, Zosma44g01530, Zosma456g00060, Zosma79g00110, Zosma27g00330, Zosma178g00490,
Zosma374g00070, Zosma124g00160, Zosma211g00120, Zosma52g00210, Zosma123g00670, Zosma288g00080, Zosma33g00010, Zosma27g01040, Zosma6g00200, Zosma79g00350, Zosma258g00210, Zosma94g00280, Zosma4157g00020, Zosma136g00230, Zosma15g00170, Zosma2g00940, Zosma160g00060, Zosma202g00490, Zosma29g01010, Zosma104g00130, Zosma366g00120, Zosma149g00090, Zosma310g00190, Zosma139g00110, Zosma427g00080,
Zosma23g01440, Zosma56g00810, Zosma70g00360, Zosma87g00950, Zosma278g00070, Zosma33g00140, Zosma1g00810, Zosma462g00010, Zosma87g00720, Zosma137g00380, Zosma87g00790, Zosma27g00300, Zosma5g01480, Zosma2g02610, Zosma306g00230, Zosma106g00420, Zosma163g00020, Zosma115g00310, Zosma257g00050, Zosma159g00410, Zosma1g03240, Zosma100g00030, Zosma7g01450, Zosma2g00230, Zosma107g00860,
Zosma224g00230, Zosma127g00050, Zosma59g00670, Zosma169g00430, Zosma1g03330, Zosma146g00190, Zosma287g00080, Zosma137g00160, Zosma43g00290, Zosma127g00150, Zosma81g00360, Zosma192g00220, Zosma251g00070, Zosma211g00180, Zosma278g00080, Zosma317g00250, Zosma89g00520, Zosma48g00700, Zosma4g00770, Zosma17g00630, Zosma427g00050, Zosma5g02290, Zosma340g00090, Zosma9g00460, Zosma63g00240,
Zosma20g00300, Zosma149g00320, Zosma181g00300, Zosma13g01020, Zosma117g00160, Zosma25g01630, Zosma139g00400, Zosma53g00580, Zosma85g00750, Zosma97g00240, Zosma289g00220, Zosma300g00010, Zosma17g00620, Zosma13g00530, Zosma18g00100, Zosma48g00250, Zosma79g00120, Zosma34g01070, Zosma89g01190, Zosma2g02260, Zosma74g00880, Zosma1g01670, Zosma25g00900, Zosma111g00060, Zosma1g01170,
Zosma50g01030, Zosma158g00200, Zosma176g00380, Zosma224g00240, Zosma250g00120, Zosma86g00390, Zosma289g00210, Zosma140g00190, Zosma170g00420, Zosma107g00320, Zosma200g00110, Zosma23g00400, Zosma23g00150, Zosma49g00890, Zosma29g00460, Zosma183g00330, Zosma26g01040, Zosma270g00150, Zosma31g01540, Zosma33g00130, Zosma79g00360, Zosma6g01110, Zosma155g00160, Zosma200g00010, Zosma4g00840,
Zosma175g00420, Zosma240g00280, Zosma2g01030, Zosma259g00060, Zosma11g00490, Zosma46g00360, Zosma121g00390, Zosma140g00110, Zosma32g00970, Zosma2g03470, Zosma9g01280, Zosma192g00310, Zosma231g00130, Zosma121g00100, Zosma208g00370, Zosma324g00140, Zosma158g00330, Zosma290g00150, Zosma20g00400, Zosma354g00060, Zosma87g00800, Zosma63g00410, Zosma99g00550, Zosma155g00430, Zosma2g01350,
Zosma4g00830, Zosma189g00260, Zosma2g03680, Zosma25g00890, Zosma1g01180, Zosma101g00480
